A KEGG organism pathway
Organism: Actinomyces radicidentis (Prokaryotes > Bacteria > Actinomycetota > Actinomyces)
Projected from a reference pathway through KEGG orthologs, so not all of it need apply to this organism.

## Reaction sequence 1 (genes listed for only part of it)
1. L-Aspartate => 4-Phospho-L-aspartate. ATP + L-Aspartate <=> ADP + 4-Phospho-L-aspartate (R00480, EC 2.7.2.4). Catalysed by aspartate kinase: AXF14_05340.
2. 4-Phospho-L-aspartate => L-Aspartate 4-semialdehyde. L-Aspartate 4-semialdehyde + Orthophosphate + NADP+ <=> 4-Phospho-L-aspartate + NADPH + H+ (R02291, EC 1.2.1.11). Catalysed by aspartate-semialdehyde dehydrogenase: AXF14_05345.
3. L-Aspartate 4-semialdehyde <=> L-Homoserine. L-Homoserine + NAD+ <=> L-Aspartate 4-semialdehyde + NADH + H+ (R01773, EC 1.1.1.3). Catalysed by homoserine dehydrogenase: AXF14_01105. Alternatively: L-Homoserine + NADP+ <=> L-Aspartate 4-semialdehyde + NADPH + H+ (R01775, EC 1.1.1.3). Catalysed by homoserine dehydrogenase: AXF14_01105.
4. L-Homoserine <=> O-Succinyl-L-homoserine. Succinyl-CoA + L-Homoserine <=> CoA + O-Succinyl-L-homoserine (R01777, EC 2.3.1.46). Catalysed by homoserine O-acetyltransferase/O-succinyltransferase: AXF14_06720.
5. O-Succinyl-L-homoserine => L-Cystathionine. O-Succinyl-L-homoserine + L-Cysteine <=> L-Cystathionine + Succinate (R03260, EC 2.5.1.48). Catalysed by cystathionine gamma-synthase: AXF14_04025.
6. From the product of step 3: L-Homoserine => O-Phospho-L-homoserine. ATP + L-Homoserine <=> ADP + O-Phospho-L-homoserine (R01771, EC 2.7.1.39). Catalysed by homoserine kinase: AXF14_01100.
7. O-Phospho-L-homoserine => L-Cystathionine. Reaction R13363. No gene is listed for this step.
8. L-Cystathionine => L-Homocysteine. L-Cystathionine + H2O <=> L-Homocysteine + Ammonia + Pyruvate (R01286, EC 4.4.1.13). Catalysed by cysteine-S-conjugate beta-lyase: AXF14_12820.
9. L-Homocysteine => L-Methionine. 5-Methyltetrahydropteroyltri-L-glutamate + L-Homocysteine <=> Tetrahydropteroyltri-L-glutamate + L-Methionine (R04405, EC 2.1.1.14). Catalysed by 5-methyltetrahydropteroyltriglutamate--homocysteine methyltransferase: AXF14_05840, AXF14_09260, AXF14_09265, AXF14_09270.

## Reaction sequence 2
1. L-Serine <=> O-Acetyl-L-serine. L-Serine + Acetyl-CoA <=> O-Acetyl-L-serine + CoA (R00586, EC 2.3.1.30). Catalysed by serine O-acetyltransferase: AXF14_08360.
2. O-Acetyl-L-serine + Hydrogen sulfide => L-Cysteine. O-Acetyl-L-serine + Hydrogen sulfide <=> L-Cysteine + Acetate (R00897, EC 2.5.1.47). Catalysed by cysteine synthase: AXF14_08365.

## Reaction sequence 3 (genes listed for only part of it)
1. L-Methionine => S-Adenosyl-L-methionine. Orthophosphate + Diphosphate + S-Adenosyl-L-methionine <=> ATP + L-Methionine + H2O (R00177, EC 2.5.1.6). Catalysed by S-adenosylmethionine synthetase: AXF14_10530.
2. S-Adenosyl-L-methionine => S-Adenosyl-L-homocysteine. Reaction R10404. No gene is listed for this step.
3. S-Adenosyl-L-homocysteine => S-Ribosyl-L-homocysteine. S-Adenosyl-L-homocysteine + H2O <=> S-Ribosyl-L-homocysteine + Adenine (R00194, EC 3.2.2.9). Catalysed by adenosylhomocysteine nucleosidase: AXF14_04550.
4. S-Ribosyl-L-homocysteine => L-Homocysteine. S-Ribosyl-L-homocysteine <=> (S)-4,5-Dihydroxypentane-2,3-dione + L-Homocysteine (R01291, EC 4.4.1.21). Catalysed by S-ribosylhomocysteine lyase: AXF14_04495.
5. L-Homocysteine => L-Cystathionine. Reaction R10305. No gene is listed for this step.
6. L-Cystathionine <=> L-Cysteine. Reaction R01001. No gene is listed for this step.

## Further reactions
  5'-Methylthioadenosine => 5-Methylthio-D-ribose. 5'-Methylthioadenosine + H2O <=> Adenine + 5-Methylthio-D-ribose (R01401, EC 3.2.2.9). Catalysed by adenosylhomocysteine nucleosidase: AXF14_04550.
  5'-Methylthioadenosine => S-Methyl-5-thio-D-ribose 1-phosphate. 5'-Methylthioadenosine + Orthophosphate <=> Adenine + S-Methyl-5-thio-D-ribose 1-phosphate (R01402, EC 2.4.2.28). Catalysed by purine-nucleoside/S-methyl-5'-thioadenosine phosphorylase / adenosine deaminase: AXF14_09060.
  Methanethiol => L-Methionine. O-Acetyl-L-homoserine + Methanethiol <=> L-Methionine + Acetate (R00651, EC 2.5.1.49). Catalysed by O-acetylhomoserine (thiol)-lyase: AXF14_06725.
  L-Homocysteine => L-Methionine. S-Methyl-L-methionine + L-Homocysteine <=> 2 L-Methionine (R11063, EC 2.1.1.10). Catalysed by homocysteine S-methyltransferase: AXF14_12865.
  L-Homoserine => O-Acetyl-L-homoserine. Acetyl-CoA + L-Homoserine <=> CoA + O-Acetyl-L-homoserine (R01776, EC 2.3.1.31). Catalysed by homoserine O-acetyltransferase/O-succinyltransferase: AXF14_06720.
  O-Acetyl-L-homoserine => L-Homocysteine. O-Acetyl-L-homoserine + Hydrogen sulfide <=> L-Homocysteine + Acetate (R01287, EC 2.5.1.49). Catalysed by O-acetylhomoserine (thiol)-lyase: AXF14_06725.
  O-Acetyl-L-homoserine => L-Homocysteine. O-Acetyl-L-homoserine + Thiosulfate + Thioredoxin + H+ <=> L-Homocysteine + Sulfite + Thioredoxin disulfide + Acetate (R02026). Catalysed by cystathionine gamma-synthase: AXF14_04025; O-acetylhomoserine (thiol)-lyase: AXF14_06725.
  O-Acetyl-L-homoserine => L-Cystathionine. O-Acetyl-L-homoserine + L-Cysteine <=> L-Cystathionine + Acetate (R03217, EC 2.5.1.48). Catalysed by cystathionine gamma-synthase: AXF14_04025.
  O-Succinyl-L-homoserine => 2-Oxobutanoate. O-Succinyl-L-homoserine + H2O <=> 2-Oxobutanoate + Succinate + Ammonia (R00999, EC 2.5.1.48). Catalysed by cystathionine gamma-synthase: AXF14_04025.
  2-Oxobutanoate <=> (S)-2-Aminobutanoate. (S)-2-Aminobutanoate + 2-Oxoglutarate <=> 2-Oxobutanoate + L-Glutamate (R10991, EC 2.6.1.42). Catalysed by branched-chain amino acid aminotransferase: AXF14_00325.
  O-Succinyl-L-homoserine => L-Homocysteine. O-Succinyl-L-homoserine + Hydrogen sulfide <=> L-Homocysteine + Succinate (R01288, EC 2.5.1.48). Catalysed by cystathionine gamma-synthase: AXF14_04025.
  L-Cysteine <=> Pyruvate. L-Cysteine + H2O <=> Hydrogen sulfide + Pyruvate + Ammonia (R00782, EC 4.4.1.13). Catalysed by cysteine-S-conjugate beta-lyase: AXF14_12820.
  3-Sulfino-L-alanine => 3-Sulfinylpyruvate. 3-Sulfino-L-alanine + 2-Oxoglutarate <=> 3-Sulfinylpyruvate + L-Glutamate (R02619, EC 2.6.1.1). Catalysed by aspartate aminotransferase: AXF14_07095.
  Mercaptopyruvate => 3-Mercaptolactate. 3-Mercaptolactate + NAD+ <=> Mercaptopyruvate + NADH + H+ (R03104, EC 1.1.1.27). Catalysed by L-lactate dehydrogenase: AXF14_12585.
  Mercaptopyruvate => Pyruvate. Mercaptopyruvate + Thioredoxin <=> Hydrogen sulfide + Pyruvate + Thioredoxin disulfide (R03105, EC 2.8.1.2). Catalysed by thiosulfate/3-mercaptopyruvate sulfurtransferase: AXF14_02585.
  L-Cysteine <=> Mercaptopyruvate. L-Cysteine + 2-Oxoglutarate <=> Mercaptopyruvate + Glutamate (R00896, EC 2.6.1.1). Catalysed by aspartate aminotransferase: AXF14_07095.
  L-Cysteate <=> 3-Sulfopyruvate. L-Cysteate + 2-Oxoglutarate <=> 3-Sulfopyruvate + L-Glutamate (R02433, EC 2.6.1.1). Catalysed by aspartate aminotransferase: AXF14_07095.
  L-Cystine => Thiocysteine. L-Cystine + H2O <=> Pyruvate + Ammonia + Thiocysteine (R02408, EC 4.4.1.13). Catalysed by cysteine-S-conjugate beta-lyase: AXF14_12820.
  L-Serine => Dehydroalanine. L-Serine <=> Dehydroalanine + H2O (R00590, EC 4.3.1.17). Catalysed by L-serine dehydratase: AXF14_04880.
  O-Phospho-L-serine <=> 3-Phosphonooxypyruvate. O-Phospho-L-serine + 2-Oxoglutarate <=> 3-Phosphonooxypyruvate + L-Glutamate (R04173, EC 2.6.1.52). Catalysed by phosphoserine aminotransferase: AXF14_04800.
  3-Phosphonooxypyruvate <=> 3-Phospho-D-glycerate. 3-Phospho-D-glycerate + NAD+ <=> 3-Phosphonooxypyruvate + NADH + H+ (R01513, EC 1.1.1.95). Catalysed by D-3-phosphoglycerate dehydrogenase / 2-oxoglutarate reductase: AXF14_04805, AXF14_09295.
  O-Phospho-L-serine => L-Cysteine. O-Phospho-L-serine + Hydrogen sulfide <=> L-Cysteine + Orthophosphate (R07274, EC 2.5.1.47). Catalysed by cysteine synthase: AXF14_08365.
  (2R)-3-Sulfolactate <=> 3-Sulfopyruvate. (2R)-3-Sulfolactate + NAD+ <=> 3-Sulfopyruvate + NADH + H+ (R07136, EC 1.1.1.37). Catalysed by malate dehydrogenase: AXF14_00890.

## Compounds on the reference map, across all species
S-Adenosyl-L-methionine; S-Adenosyl-L-homocysteine; Pyruvate; L-Alanine; L-Aspartate; Glutathione; Sulfate; L-Serine; L-Methionine; Sulfite; L-Cysteine; 2-Oxobutanoate; L-Homocysteine; 5'-Methylthioadenosine; 3-Phospho-D-glycerate; L-Homoserine; Hydrogen sulfide; Methanethiol; L-Aspartate 4-semialdehyde; L-Cystine; L-Cysteate; 3-Sulfino-L-alanine; D-Cysteine; Mercaptopyruvate; O-Acetyl-L-serine; O-Phospho-L-serine; O-Acetyl-L-homoserine; O-Succinyl-L-homoserine; S-Adenosylmethioninamine; 4-Methylthio-2-oxobutanoic acid; 1-Aminocyclopropane-1-carboxylate; L-Homocystine; Thiocysteine; Dehydroalanine; L-Cystathionine; (S)-2-Aminobutanoate; L-Methionine S-oxide; 4-Phospho-L-aspartate; 5-Methylthio-D-ribose; N-Formylmethionine; 3-Phosphonooxypyruvate; S-Inosyl-L-homocysteine; S-Ribosyl-L-homocysteine; S-Methyl-5-thio-D-ribose 1-phosphate; S-Methyl-5-thio-D-ribulose 1-phosphate; Nicotianamine; Aminoacyl-L-methionine; S-Glutathionyl-L-cysteine; 3-Sulfinylpyruvate; 3-Sulfopyruvate; 3-Mercaptolactate; S-Sulfo-L-cysteine; Ethylene; 3-(Methylthio)propanoate; Sulfur dioxide; 1-Deoxy-D-xylulose 5-phosphate; HSO3-; (S)-3-Sulfolactate; (2R)-3-Sulfolactate; 1,2-Dihydroxy-5-(methylthio)pent-1-en-3-one; 2,3-Diketo-5-methylthiopentyl-1-phosphate; 2-Hydroxy-3-keto-5-methylthiopentenyl-1-phosphate; N-Acyl-L-homoserine lactone; 5'-S-Methyl-5'-thioinosine; gamma-L-Glutamyl-L-2-aminobutyrate; Ophthalmate; S-Methyl-1-thio-D-xylulose 5-phosphate

The pathway described above: Cysteine and methionine metabolism - Actinomyces radicidentis
KEGG pathway ard00270
Class: Metabolism > Amino acid metabolism

Cysteine and methionine are sulfur-containing amino acids. Cysteine is synthesized from serine through different pathways in different organism groups. In bacteria and plants, cysteine is converted from serine (via acetylserine) by transfer of hydrogen sulfide. In animals, methionine-derived homocysteine is used as sulfur source and its condensation product with serine (cystathionine) is converted to cysteine. Cysteine is metabolized to pyruvate in multiple routes. Methionine is an essential amino acid, which animals cannot synthesize. In bacteria and plants, methionine is synthesized from aspartate. S-Adenosylmethionine (SAM), synthesized from methionine and ATP, is a methyl group donor in many important transfer reactions including DNA methylation for regulation of gene expression. SAM may also be used to regenerate methionine in the methionine salvage pathway.

## Modules complete in this genome
  Cysteine biosynthesis, serine => cysteine (M00021)
  Methionine biosynthesis, aspartate => homoserine => methionine (M00017)

## Related pathways
  Glycolysis / Gluconeogenesis; Alanine, aspartate and glutamate metabolism; Glycine, serine and threonine metabolism; Valine, leucine and isoleucine biosynthesis; Taurine and hypotaurine metabolism; Glutathione metabolism; Pyruvate metabolism; Propanoate metabolism; Pantothenate and CoA biosynthesis; Terpenoid backbone biosynthesis; Sulfur metabolism
